Organism: Talaromyces marneffei ATCC 18224. Proteins placed by automatic annotation (unreviewed entries).

Sub-pathway: glutathione from L-cysteine and L-glutamate
Step 1 of 2: glutamate--cysteine ligase (EC 6.3.2.2). Genes: PMAA_019080 (B6Q320)
  L-cysteine + L-glutamate + ATP = gamma-L-glutamyl-L-cysteine + ADP + phosphate + H(+) [RHEA:13285]
Step 2 of 2: glutathione synthase (EC 6.3.2.3). Genes: PMAA_030280 (B6Q439), PMAA_084690 (B6QG82)
  gamma-L-glutamyl-L-cysteine + glycine + ATP = glutathione + ADP + phosphate + H(+) [RHEA:13557]

Not placed at a step:
Other members. Genes: PMAA_021620 (B6Q4L5)

Pathway: glutathione biosynthesis (sulfur metabolism) in Talaromyces marneffei ATCC 18224.
